Fatty acid elongation in Volvox carteri f. nagariensis
Subsystem of Path2Models BMID000000140930, a genome-scale metabolic model of Volvox carteri f. nagariensis. It holds 28 reactions and 18 genes.
The model assigns no subsystems; reactions are grouped by the KEGG pathway of their KEGG reaction, so a group may be only a fragment of its pathway. Arrows are two-way because the pipeline did not curate directions.

- H(+) + trans-2,3-didehydroacyl-CoA + NADPH <-> acyl-CoA + NADP(+) in the intracellular. acyl-CoA:NADP+ 2-oxidoreductase (EC 1.3.1.37, 1.3.1.38, 1.3.1.8, 1.3.1.93), encoded by VOLCADRAFT_72272. KEGG R00385, R00387.
- CoA + CO(2) + 3-oxo-fatty acyl-CoA <-> malonyl-CoA(5-) + acyl-CoA in the intracellular. acyl-CoA:malonyl-CoA C-acyltransferase (decarboxylating) (EC 2.3.1.199), encoded by VOLCADRAFT_109539. KEGG R09419.
- H(+) + (E)-hexadec-2-enoyl-CoA + NADPH <-> NADP(+) + palmitoyl-CoA in the intracellular. hexadecanoyl-CoA:NADP+ trans-2-oxidoreductase (EC 1.3.1.38, 1.3.1.8), encoded by VOLCADRAFT_104659 or VOLCADRAFT_58804 or VOLCADRAFT_92640 or VOLCADRAFT_93927 or VOLCADRAFT_93964. KEGG R01278.
- H(+) + NADPH + trans-tetradec-2-enoyl-CoA <-> myristoyl-CoA(4-) + NADP(+) in the intracellular. trans-Tetradec-2-enoyl-CoA reductase (EC 1.3.1.38, 1.3.1.8), encoded by VOLCADRAFT_104659 or VOLCADRAFT_58804 or VOLCADRAFT_92640 or VOLCADRAFT_93927 or VOLCADRAFT_93964. KEGG R03989.
- H(+) + NADPH + trans-dodec-2-enoyl-CoA(4-) <-> lauroyl-CoA(4-) + NADP(+) in the intracellular. trans-Dodec-2-enoyl-CoA reductase (EC 1.3.1.38, 1.3.1.8), encoded by VOLCADRAFT_104659 or VOLCADRAFT_58804 or VOLCADRAFT_92640 or VOLCADRAFT_93927 or VOLCADRAFT_93964. KEGG R03856.
- CoA + 3-oxotetradecanoyl-CoA <-> acetyl-CoA(4-) + lauroyl-CoA(4-) in the intracellular. Lauroyl-CoA:acetyl-CoA C-acyltransferase (EC 2.3.1.155, 2.3.1.16, 2.3.1.9), encoded by VOLCADRAFT_102696. KEGG R03858.
- CoA + 3-oxohexanoyl-CoA <-> acetyl-CoA(4-) + butanoyl-CoA in the intracellular. butanoyl-CoA:acetyl-CoA C-butanoyltransferase (EC 2.3.1.155, 2.3.1.16, 2.3.1.9), encoded by VOLCADRAFT_75176 or VOLCADRAFT_84837 or VOLCADRAFT_102696. KEGG R01177.
- CoA + 3-oxooctanoyl-CoA <-> acetyl-CoA(4-) + hexanoyl-CoA in the intracellular. Hexanoyl-CoA:acetyl-CoA C-acyltransferase (EC 2.3.1.155, 2.3.1.16, 2.3.1.9), encoded by VOLCADRAFT_102696. KEGG R04747.
- CoA + 3-oxodecanoyl-CoA <-> acetyl-CoA(4-) + octanoyl-CoA(4-) in the intracellular. Octanoyl-CoA:acetyl-CoA C-acyltransferase (EC 2.3.1.155, 2.3.1.16, 2.3.1.9), encoded by VOLCADRAFT_102696. KEGG R03778.
- CoA + 3-oxolauroyl-CoA <-> acetyl-CoA(4-) + decanoyl-CoA in the intracellular. Decanoyl-CoA:acetyl-CoA C-acyltransferase (EC 2.3.1.155, 2.3.1.16, 2.3.1.9), encoded by VOLCADRAFT_102696. KEGG R04742.
- CoA + 3-oxopalmitoyl-CoA(4-) <-> acetyl-CoA(4-) + myristoyl-CoA(4-) in the intracellular. myristoyl-CoA:acetylCoA C-myristoyltransferase (EC 2.3.1.155, 2.3.1.16, 2.3.1.9), encoded by VOLCADRAFT_102696. KEGG R03991.
- H(+) + trans-dec-2-enoyl-CoA + NADPH <-> decanoyl-CoA + NADP(+) in the intracellular. trans-Dec-2-enoyl-CoA reductase (EC 1.3.1.38, 1.3.1.8), encoded by VOLCADRAFT_104659 or VOLCADRAFT_58804 or VOLCADRAFT_92640 or VOLCADRAFT_93927 or VOLCADRAFT_93964. KEGG R04753.
- H(+) + NADPH + trans-oct-2-enoyl-CoA <-> octanoyl-CoA(4-) + NADP(+) in the intracellular. trans-Oct-2-enoyl-CoA reductase (EC 1.3.1.38, 1.3.1.8), encoded by VOLCADRAFT_104659 or VOLCADRAFT_58804 or VOLCADRAFT_92640 or VOLCADRAFT_93927 or VOLCADRAFT_93964. KEGG R03776.
- H(+) + NADPH + trans-hex-2-enoyl-CoA <-> NADP(+) + hexanoyl-CoA in the intracellular. trans-Hex-2-enoyl-CoA reductase (EC 1.3.1.38, 1.3.1.8), encoded by VOLCADRAFT_104659 or VOLCADRAFT_58804 or VOLCADRAFT_92640 or VOLCADRAFT_93927 or VOLCADRAFT_93964. KEGG R06985.
- H2O + palmitoyl-CoA <-> H(+) + palmitate + CoA in the intracellular. Palmitoyl-CoA hydrolase (EC 3.1.2.2, 3.1.2.22), encoded by VOLCADRAFT_84379 or VOLCADRAFT_120723 or VOLCADRAFT_73402 or VOLCADRAFT_73622 or VOLCADRAFT_79297. KEGG R01274.
- H2O + trans-2,3-didehydroacyl-CoA <-> (S)-3-hydroxyacyl-CoA in the intracellular. (3S)-3-Hydroxyacyl-CoA hydro-lyase (EC 4.2.1.134, 4.2.1.17, 4.2.1.74), encoded by VOLCADRAFT_61480 or VOLCADRAFT_83422. KEGG R02685.
- H(+) + NADH(2-) + 3-oxohexanoyl-CoA <-> (S)-3-hydroxyhexanoyl-CoA + NAD(+) in the intracellular. (S)-hydroxyhexanoyl-CoA:NAD+ oxidoreductase (EC 1.1.1.211, 1.1.1.35), encoded by VOLCADRAFT_74021. KEGG R04748.
- H2O + trans-hex-2-enoyl-CoA <-> (S)-3-hydroxyhexanoyl-CoA in the intracellular. (S)-Hydroxyhexanoyl-CoA hydro-lyase (EC 4.2.1.-, 4.2.1.17, 4.2.1.74), encoded by VOLCADRAFT_74021. KEGG R04749.
- H(+) + NADH(2-) + 3-oxooctanoyl-CoA <-> (S)-3-hydroxyoctanoyl-CoA + NAD(+) in the intracellular. (S)-hydroxyoctanoyl-CoA:NAD+ oxidoreductase (EC 1.1.1.211, 1.1.1.35), encoded by VOLCADRAFT_74021. KEGG R04745.
- H2O + trans-oct-2-enoyl-CoA <-> (S)-3-hydroxyoctanoyl-CoA in the intracellular. (S)-Hydroxyoctanoyl-CoA hydro-lyase (EC 4.2.1.17, 4.2.1.74), encoded by VOLCADRAFT_74021. KEGG R04746.
- H(+) + NADH(2-) + 3-oxodecanoyl-CoA <-> (S)-3-hydroxydecanoyl-CoA + NAD(+) in the intracellular. (S)-hydroxydecanoyl-CoA:NAD+ oxidoreductase (EC 1.1.1.211, 1.1.1.35), encoded by VOLCADRAFT_74021. KEGG R04743.
- H2O + trans-dec-2-enoyl-CoA <-> (S)-3-hydroxydecanoyl-CoA in the intracellular. (S)-Hydroxydecanoyl-CoA hydro-lyase (EC 4.2.1.17, 4.2.1.74), encoded by VOLCADRAFT_74021. KEGG R04744.
- H(+) + NADH(2-) + 3-oxolauroyl-CoA <-> (S)-3-hydroxylauroyl-CoA + NAD(+) in the intracellular. (S)-3-hydroxydodecanoyl-CoA:NAD+ oxidoreductase (EC 1.1.1.211, 1.1.1.35), encoded by VOLCADRAFT_74021. KEGG R04741.
- H2O + trans-dodec-2-enoyl-CoA(4-) <-> (S)-3-hydroxylauroyl-CoA in the intracellular. (S)-3-Hydroxydodecanoyl-CoA hydro-lyase (EC 4.2.1.17, 4.2.1.74), encoded by VOLCADRAFT_74021. KEGG R04170.
- H(+) + NADH(2-) + 3-oxotetradecanoyl-CoA <-> (S)-3-hydroxytetradecanoyl-CoA + NAD(+) in the intracellular. (S)-3-Hydroxytetradecanoyl-CoA:NAD+ oxidoreductase (EC 1.1.1.211, 1.1.1.35), encoded by VOLCADRAFT_74021. KEGG R04739.
- H2O + trans-tetradec-2-enoyl-CoA <-> (S)-3-hydroxytetradecanoyl-CoA in the intracellular. (S)-3-Hydroxytetradecanoyl-CoA hydro-lyase (EC 4.2.1.17, 4.2.1.74), encoded by VOLCADRAFT_74021. KEGG R04740.
- H(+) + NADH(2-) + 3-oxopalmitoyl-CoA(4-) <-> NAD(+) + (S)-3-hydroxypalmitoyl-CoA in the intracellular. (S)-3-Hydroxyhexadecanoyl-CoA:NAD+ oxidoreductase (EC 1.1.1.211, 1.1.1.35), encoded by VOLCADRAFT_74021. KEGG R04737.
- H2O + (E)-hexadec-2-enoyl-CoA <-> (S)-3-hydroxypalmitoyl-CoA in the intracellular. (S)-3-Hydroxyhexadecanoyl-CoA hydro-lyase (EC 4.2.1.17, 4.2.1.74), encoded by VOLCADRAFT_74021. KEGG R04738.